# beta-Lactam resistance - Halanaerobium hydrogeniformans
KEGG pathway has01501
Organism: Halanaerobium hydrogeniformans (Prokaryotes > Bacteria > Clostridia > Halanaerobium)
Derived from the reference map by orthology, which does not show that the pathway is active here.
Class: Human Diseases > Drug resistance: antimicrobial

Interactions and regulation (reference wiring, genes placed by orthology)
  Key: -> activation, -| inhibition, => induced expression, =| repressed expression, --- binding, -+- dissociation, ..> indirect effect, -/- lost interaction, ... state change.
  beta-Lactam antibiotics -| Halsa_1463 [mrcA]; Halsa_1129 [mrdA]; the complex of Halsa_0759 [acrB]/Halsa_0853 [acrB] + Halsa_0758 [acrA]/Halsa_0852 [acrA] + Halsa_0851 [tolC]

Genes
  Halsa_0758: efflux transporter, RND family, MFP subunit [K03585]
  Halsa_0759: acriflavin resistance protein [K18138]
  Halsa_0851: outer membrane efflux protein [K12340]
  Halsa_0852: efflux transporter, RND family, MFP subunit [K03585]
  Halsa_0853: acriflavin resistance protein [K18138]
  Halsa_1077: glycoside hydrolase family 3 domain protein [K01207; EC 3.2.1.52]
  Halsa_1129: penicillin-binding protein 2 [K05515; EC 3.4.16.4]
  Halsa_1463: penicillin-binding protein, 1A family [K05366; EC 2.4.99.28, 3.4.16.4]
